# Benzoate degradation - Pannonibacter phragmitetus
KEGG pathway pphr00362
Organism: Pannonibacter phragmitetus (Prokaryotes > Bacteria > Alphaproteobacteria > Pannonibacter)
Projected from a reference pathway through KEGG orthologs, so not all of it need apply to this organism.
Class: Metabolism > Xenobiotics biodegradation and metabolism

Catechol ortho-cleavage, catechol => 3-oxoadipate (module M00568, partly present)
1. Catechol => cis,cis-Muconate. Catechol + Oxygen <=> cis,cis-Muconate (R00817, EC 1.13.11.1). Catalysed by catechol 1,2-dioxygenase: APZ00_02530, APZ00_12195.
2. cis,cis-Muconate <=> (S)-5-Oxo-2,5-dihydrofuran-2-acetate (R06989, EC 5.5.1.1). Catalysed by muconate cycloisomerase: APZ00_12205.
3. (S)-5-Oxo-2,5-dihydrofuran-2-acetate <=> 2-Oxo-2,3-dihydrofuran-5-acetate. Reaction R06990. No gene is listed for this step.
4. 2-Oxo-2,3-dihydrofuran-5-acetate => 3-Oxoadipate. 2-Oxo-2,3-dihydrofuran-5-acetate + H2O <=> 3-Oxoadipate (R02991, EC 3.1.1.24). Catalysed by 3-oxoadipate enol-lactonase: APZ00_22475.

Further reactions
Cyclohexane-1-carboxylate => trans-4-Hydroxycyclohexanecarboxylate. Cyclohexane-1-carboxylate + 2 Reduced ferredoxin + Oxygen + 2 H+ <=> trans-4-Hydroxycyclohexanecarboxylate + 2 Oxidized ferredoxin + H2O (R13327, EC 1.14.15.40). Catalysed by 3-phenylpropionate/trans-cinnamate dioxygenase ferredoxin reductase component: APZ00_08250, APZ00_12865, APZ00_24840; ferredoxin, 2Fe-2S: APZ00_07260, APZ00_12860, APZ00_14900, APZ00_24835.
2-Hydroxymuconate <=> gamma-Oxalocrotonate (R03966, EC 5.3.2.6). Catalysed by 4-oxalocrotonate tautomerase: APZ00_11300.
Benzene-1,2,4-triol => 3-Hydroxy-cis,cis-muconate. Benzene-1,2,4-triol + Oxygen <=> 3-Hydroxy-cis,cis-muconate (R04061, EC 1.13.11.37). Catalysed by hydroxyquinol 1,2-dioxygenase: APZ00_19360.
2-Maleylacetate => 3-Oxoadipate. 3-Oxoadipate + NAD+ <=> 2-Maleylacetate + NADH + H+ (R02988, EC 1.3.1.32). Catalysed by maleylacetate reductase: APZ00_19355.
3-Oxoadipate => 3-Oxoadipyl-CoA. Succinyl-CoA + 3-Oxoadipate <=> Succinate + 3-Oxoadipyl-CoA (R02990, EC 2.8.3.6). Catalysed by 3-oxoadipate CoA-transferase, alpha subunit: APZ00_12175; 3-oxoadipate CoA-transferase, beta subunit: APZ00_12170.
3-Oxoadipyl-CoA => Succinyl-CoA + Acetyl-CoA. Succinyl-CoA + Acetyl-CoA <=> CoA + 3-Oxoadipyl-CoA (R00829, EC 2.3.1.174). Catalysed by 3-oxoadipyl-CoA thiolase: APZ00_12165.
2-Maleylacetate => 3-Oxoadipate. 3-Oxoadipate + NADP+ <=> 2-Maleylacetate + NADPH + H+ (R02989, EC 1.3.1.32). Catalysed by maleylacetate reductase: APZ00_19355.
3,4-Dihydroxybenzoate => 3-Carboxy-cis,cis-muconate. 3,4-Dihydroxybenzoate + Oxygen <=> 3-Carboxy-cis,cis-muconate (R01631, EC 1.13.11.3). Catalysed by protocatechuate 3,4-dioxygenase, alpha subunit: APZ00_22490; protocatechuate 3,4-dioxygenase, beta subunit: APZ00_22485.
3-Carboxy-cis,cis-muconate => 2-Carboxy-2,5-dihydro-5-oxofuran-2-acetate. 2-Carboxy-2,5-dihydro-5-oxofuran-2-acetate <=> 3-Carboxy-cis,cis-muconate (R03307, EC 5.5.1.2). Catalysed by 3-carboxy-cis,cis-muconate cycloisomerase: APZ00_22495.
2-Carboxy-2,5-dihydro-5-oxofuran-2-acetate <=> 2-Oxo-2,3-dihydrofuran-5-acetate. 2-Carboxy-2,5-dihydro-5-oxofuran-2-acetate <=> 2-Oxo-2,3-dihydrofuran-5-acetate + CO2 (R03470, EC 4.1.1.44). Catalysed by 4-carboxymuconolactone decarboxylase: APZ00_11810, APZ00_13685, APZ00_22480.
4-Hydroxybenzoate <=> 3,4-Dihydroxybenzoate. 4-Hydroxybenzoate + Oxygen + NADPH + H+ <=> 3,4-Dihydroxybenzoate + NADP+ + H2O (R01298, EC 1.14.13.2). Catalysed by p-hydroxybenzoate 3-monooxygenase: APZ00_15275.
3-Hydroxypimeloyl-CoA => 3-Oxopimeloyl-CoA. 3-Hydroxypimeloyl-CoA + NAD+ <=> 3-Oxopimeloyl-CoA + NADH + H+ (R05305, EC 1.1.1.35). Catalysed by 3-hydroxyacyl-CoA dehydrogenase / enoyl-CoA hydratase / 3-hydroxybutyryl-CoA epimerase: APZ00_00370; 3-hydroxyacyl-CoA dehydrogenase: APZ00_11825, APZ00_12895.
Glutaryl-CoA => Crotonoyl-CoA. Glutaryl-CoA + Electron-transferring flavoprotein <=> Crotonoyl-CoA + Reduced electron-transferring flavoprotein + CO2 (R02488, EC 1.3.8.6). Catalysed by glutaryl-CoA dehydrogenase: APZ00_07505.
Crotonoyl-CoA => (S)-3-Hydroxybutanoyl-CoA. (S)-3-Hydroxybutanoyl-CoA <=> Crotonoyl-CoA + H2O (R03026, EC 4.2.1.17). Catalysed by enoyl-CoA hydratase: APZ00_06240; 3-hydroxyacyl-CoA dehydrogenase / enoyl-CoA hydratase / 3-hydroxybutyryl-CoA epimerase: APZ00_00370.
(S)-3-Hydroxybutanoyl-CoA => Acetoacetyl-CoA. (S)-3-Hydroxybutanoyl-CoA + NADP+ <=> Acetoacetyl-CoA + NADPH + H+ (R01976, EC 1.1.1.157). Catalysed by 3-hydroxybutyryl-CoA dehydrogenase: APZ00_06750, APZ00_16670.
Acetoacetyl-CoA => Acetyl-CoA. 2 Acetyl-CoA <=> CoA + Acetoacetyl-CoA (R00238, EC 2.3.1.9). Catalysed by acetyl-CoA C-acetyltransferase: APZ00_00365, APZ00_01820, APZ00_07165, APZ00_07390.
2,3-Dihydroxybenzoate => Catechol. 2,3-Dihydroxybenzoate <=> Catechol + CO2 (R00821, EC 4.1.1.46). Catalysed by 2,3-dihydroxybenzoate decarboxylase: APZ00_16705.
(1E)-4-Oxobut-1-ene-1,2,4-tricarboxylate <=> (1E,3E)-4-Hydroxybuta-1,3-diene-1,2,4-tricarboxylate (R07839, EC 5.3.2.8). Catalysed by 4-oxalomesaconate tautomerase: APZ00_03795.

Compounds on the reference map, across all species
Pyruvate; Acetyl-CoA; Oxaloacetate; Acetaldehyde; Catechol; Succinyl-CoA; Phenol; 4-Hydroxybenzoate; Benzoate; 2,3-Dihydroxybenzoate; 3,4-Dihydroxybenzoate; Acetoacetyl-CoA; Benzoyl-CoA; Glutaryl-CoA; Hydroquinone; 3-Hydroxybenzoate; 2-Hydroxy-2,4-pentadienoate; 2,5-Dihydroxybenzoate; 2-Hydroxymuconate semialdehyde; 3-Oxoadipate; Crotonoyl-CoA; Pimeloyl-CoA; (S)-3-Hydroxybutanoyl-CoA; 3-Carboxy-cis,cis-muconate; 2-Carboxy-2,5-dihydro-5-oxofuran-2-acetate; Benzene; Resorcinol; 2-Maleylacetate; 3-Oxoadipyl-CoA; Glutaconyl-1-CoA; cis,cis-Muconate; 2-Hydroxymuconate; 4-Methoxybenzoate; Benzene-1,2,4-triol; 4-Hydroxybenzoyl-CoA; gamma-Oxalocrotonate; 2-Oxo-2,3-dihydrofuran-5-acetate; 4-Hydroxy-2-oxopentanoate; 2-Pyrone-4,6-dicarboxylate; 3-Hydroxy-cis,cis-muconate; 4-Oxocyclohexanecarboxylate; cis-1,2-Dihydrobenzene-1,2-diol; 4-Carboxy-4-hydroxy-2-oxoadipate; (1E,3E)-4-Hydroxybuta-1,3-diene-1,2,4-tricarboxylate; trans-4-Hydroxycyclohexanecarboxylate; (1E)-4-Oxobut-1-ene-1,2,4-tricarboxylate; 3-Carboxy-2-hydroxymuconate semialdehyde; 4-Carboxy-2-hydroxymuconate semialdehyde; 3-Carboxy-2,5-dihydro-5-oxofuran-2-acetate; 2-Hydroxy-2-hydropyrone-4,6-dicarboxylate; Parapyruvate; 4-Methylene-2-oxoglutarate; (1R,6S)-1,6-Dihydroxycyclohexa-2,4-diene-1-carboxylate; Cyclohexa-1,5-diene-1-carbonyl-CoA; 2-Aminobenzenesulfonate; 3-Sulfocatechol; 3-Hydroxypimeloyl-CoA; 3-Oxopimeloyl-CoA; 6-Carboxyhex-2-enoyl-CoA; 6-Hydroxycyclohex-1-ene-1-carbonyl-CoA; Cyclohexa-2,5-diene-1-carbonyl-CoA; Cyclohexa-1,4-diene-1-carbonyl-CoA; Cyclohex-1-ene-1-carbonyl-CoA; 2-Hydroxycyclohexane-1-carbonyl-CoA; 2-Oxocyclohexane-1-carbonyl-CoA; 6-Oxocyclohex-1-ene-1-carbonyl-CoA; Cyclohexane-1-carboxylate; Cyclohexane-1-carbonyl-CoA; 5-Carboxy-2-pentenoyl-CoA; (S)-5-Oxo-2,5-dihydrofuran-2-acetate; 3,4-Didehydroadipyl-CoA; 3,4-Didehydroadipyl-CoA semialdehyde; 2,3-Epoxy-2,3-dihydrobenzoyl-CoA; 2,6-Dihydroxybenzoate; cis-4-Hydroxycyclohexane-1-carboxylate; 4-Oxocyclohex-2-ene-1-carboxylate; 4-Oxocyclohex-2,5-dienecarboxylate

Related pathways
Glycolysis / Gluconeogenesis; Citrate cycle (TCA cycle); Tyrosine metabolism; Phenylalanine metabolism; Chlorocyclohexane and chlorobenzene degradation; Aminobenzoate degradation; Folate biosynthesis
